Fatty Acid Oxidation (Laurate) (PW383533)

Organism: Vibrio fluvialis PG41
Category: Metabolic
Propagated by homology from PW001020

Summary:
Fatty acid oxidation is also known as beta-oxidation. Fatty acids are an important energy source because they are anhydrous and can be reduced. Fatty acids are good sources of energy as they yield more energy than carbohydrates. The fatty acid oxidation pathway degrades fatty acids into acetyl-CoA under anaerobic and aerobic conditions. Enzymes of this pathway can process short and long chain fatty acids. The first step in the pathway is the conversion of acyl-CoA to enoyl-CoA. The pathway continues in a cycle, each turn removing two carbon atoms from the input acyl-CoA to produce acetyl-CoA. Each turn also produces NADH.

Reactions among these elements:
1. Lauroyl-CoA + Hydrogen Ion + an oxidized electron-transfer flavoprotein  => (2E)-Dodecenoyl-CoA + Reduced electron-transfer flavoprotein

Proteins:
3-ketoacyl-CoA thiolase; Fatty acid oxidation complex subunit alpha

Genes in the diagram:
L910_2089, L910_4822, L910_3244, fadJ

Compounds and other labels in the diagram:
(2E)-Dodecenoyl-CoA; 3-Hydroxydodecanoyl-CoA; 3-Oxododecanoyl-CoA; Acetyl-CoA; Adenosine monophosphate; Adenosine triphosphate; an oxidized electron-transfer flavoprotein ; Coenzyme A; Decanoyl-CoA; Dodecanoic acid; Fatty acid; Hydrogen Ion; Lauroyl-CoA; NAD; NADH; Reduced electron-transfer flavoprotein; Water